Tricarboxylic acid cycle in Blastococcus aggregatus

Class: Carbohydrate metabolism. Proteins placed by automatic annotation (unreviewed entries).

Sub-pathway: (S)-malate from fumarate
Step 1 of 1: fumarate hydratase (EC 4.2.1.2). Genes: fumC (SAMN05660748_0557, A0A285V3A0)
  (S)-malate = fumarate + H2O [RHEA:12460]

Sub-pathway: oxaloacetate from (S)-malate (quinone route)
Step 1 of 1: malate dehydrogenase (quinone) (EC 1.1.5.4). Genes: mqo (SAMN05660748_2442, A0A285V6M2)
  (S)-malate + a quinone = a quinol + oxaloacetate [RHEA:46012]

Sub-pathway: isocitrate from oxaloacetate
Step 1 of 2: citrate synthase (unknown stereospecificity) (EC 2.3.3.16); citrate (Si)-synthase (EC 2.3.3.1). Genes: SAMN05660748_0565 (A0A285UYT7)
  oxaloacetate + acetyl-CoA + H2O = citrate + CoA + H(+) [RHEA:16845]
Step 2 of 2: aconitate hydratase (EC 4.2.1.3). Genes: SAMN05660748_2603 (A0A285V736)
  citrate = D-threo-isocitrate [RHEA:10336]

Sub-pathway: succinyl-CoA from 2-oxoglutarate (dehydrogenase route)
Step 1 of 1: dihydrolipoyllysine-residue succinyltransferase (EC 2.3.1.61); oxoglutarate dehydrogenase (succinyl-transferring) (EC 1.2.4.2). Genes: SAMN05660748_1496 (A0A285V4C5)
  N(6)-[(R)-dihydrolipoyl]-L-lysyl-[protein] + succinyl-CoA = N(6)-[(R)-S(8)-succinyldihydrolipoyl]-L-lysyl-[protein] + CoA [RHEA:15213]
  N(6)-[(R)-lipoyl]-L-lysyl-[protein] + 2-oxoglutarate + H(+) = N(6)-[(R)-S(8)-succinyldihydrolipoyl]-L-lysyl-[protein] + CO2 [RHEA:12188]

Sub-pathway: succinate from succinyl-CoA (ligase route)
Step 1 of 1: succinate--CoA ligase (ADP-forming) (EC 6.2.1.5); succinate--CoA ligase (GDP-forming) (EC 6.2.1.4). Genes: sucC (SAMN05660748_1744, A0A285V4N5), sucD (SAMN05660748_1743, A0A285V4P8)
  succinate + ATP + CoA = succinyl-CoA + ADP + phosphate [RHEA:17661]
  GTP + succinate + CoA = succinyl-CoA + GDP + phosphate [RHEA:22120]

Not placed at a step:
Other members. Genes: SAMN05660748_0734 (A0A285V457), SAMN05660748_2450 (A0A285V826)
